Organism: Eucalyptus grandis
Source: MapMan bin assignment (PLAZA 5.0)

Genes assigned to this bin (5):
LOC104444849, LOC104445616, LOC104445618, LOC104445619, LOC104456255

MapMan bin: Solute transport > carrier-mediated transport > MFS superfamily > SP family > inositol transporter (INT)
Identifier: 24.2.2.1.3
Parent bin: Solute transport > carrier-mediated transport > MFS superfamily > SP family
